Target: Agap1
Organism: Rattus norvegicus (translated from human by orthology)
Identifier: A0A8I6AWZ3

Regulation collected from pathway and interaction resources:
1. Foxp3 regulates transcription of Agap1 [HTRIdb; PMID 20554955]